A KEGG organism pathway
Organism: Aliisedimentitalea scapharcae (Prokaryotes > Bacteria > Alphaproteobacteria > Aliisedimentitalea)
Projected from a reference pathway through KEGG orthologs, so not all of it need apply to this organism.

## Genes
* mutS (QEZ52_01365): (GenBank) DNA mismatch repair protein MutS [K03555]
* mutL (QEZ52_02075): (GenBank) DNA mismatch repair endonuclease MutL [K03572]
* QEZ52_15040: UvrD-helicase domain-containing protein [K03657; EC 5.6.2.4]
* xseA (QEZ52_18500): (GenBank) exodeoxyribonuclease VII large subunit [K03601; EC 3.1.11.6]
* QEZ52_01915: exodeoxyribonuclease VII small subunit [K03602; EC 3.1.11.6]
* recJ (QEZ52_13380): (GenBank) single-stranded-DNA-specific exonuclease RecJ [K07462; EC 3.1.-.-]
* ssb (QEZ52_11230): (GenBank) single-stranded DNA-binding protein [K03111]
* dnaE (QEZ52_15645): (GenBank) DNA polymerase III subunit alpha [K02337; EC 2.7.7.7]
* dnaN (QEZ52_00010): (GenBank) DNA polymerase III subunit beta [K02338; EC 2.7.7.7]
* QEZ52_04045: DNA polymerase III subunit gamma/tau [K02343; EC 2.7.7.7]
* QEZ52_19935: DNA polymerase III subunit delta [K02340; EC 2.7.7.7]
* QEZ52_06680: DNA polymerase III subunit delta' [K02341; EC 2.7.7.7]
* dnaQ (QEZ52_01280): (GenBank) DNA polymerase III subunit epsilon [K02342; EC 2.7.7.7]
* QEZ52_08825: 3'-5' exonuclease [K02342; EC 2.7.7.7]
* QEZ52_17845: 3'-5' exonuclease [K02342; EC 2.7.7.7]
* QEZ52_10760: DNA polymerase III subunit chi [K02339; EC 2.7.7.7]
* ligA (QEZ52_11370): (GenBank) NAD-dependent DNA ligase LigA [K01972; EC 6.5.1.2]

The pathway described above: Mismatch repair - Aliisedimentitalea scapharcae
KEGG pathway asca03430
Class: Genetic Information Processing > Replication and repair

DNA mismatch repair (MMR) is a highly conserved biological pathway that plays a key role in maintaining genomic stability. MMR corrects DNA mismatches generated during DNA replication, thereby preventing mutations from becoming permanent in dividing cells. MMR also suppresses homologous recombination and was recently shown to play a role in DNA damage signaling. Defects in MMR are associated with genome-wide instability, predisposition to certain types of cancer including HNPCC, resistance to certain chemotherapeutic agents, and abnormalities in meiosis and sterility in mammalian systems. The Escherichia coli MMR pathway has been extensively studied and is well characterized. In E. coli, the mismatch-activated MutS-MutL-ATP complex licenses MutH to incise the nearest unmethylated GATC sequence. UvrD and an exonuclease generate a gap. This gap is filled by pol III and DNA ligase. The GATC sites are then methylated by Dam. Several human MMR proteins have been identified based on their homology to E. coli MMR proteins. These include human homologs of MutS and MutL. Although E. coli MutS and MutL proteins are homodimers, human MutS and MutL homologs are heterodimers. The role of hemimethylated dGATC sites as a signal for strand discrimination is not conserved from E. coli to human. Human MMR is presumed to be nick-directed in vivo, and is thought to discriminate daughter and template strands using a strand-specific nick.
